Sulfur metabolism in Oceanobacter kriegii DSM 6294
Subsystem of EMBL GEMs Oceanobacter kriegii DSM 6294, a genome-scale metabolic model of Oceanobacter kriegii DSM 6294. It holds 4 reactions and 3 genes.
The model file names no subsystems; reactions are grouped by the subsystem or pathway that their identifiers have in BiGG, VMH, KEGG or MetaCyc, so a group may be only a fragment of its pathway.

1. FMNH2 dependent monooxygenase (FDMOtau)
   Reduced FMN + O2 + Taurine → Aminoacetaldehyde + FMN + H+ + H2O + Sulfite  (cytosol)

2. Aminoacetaldehyde oxidation (ALDD31)
   Aminoacetaldehyde + H2O + Nicotinamide adenine dinucleotide → Glycine + 2 H+ + Nicotinamide adenine dinucleotide - reduced  (cytosol)
   Genes: WP_036533769.1

3. Sulfite reductase (NADPH2) (SULRi), EC 1.8.1.2
   5 H+ + 3 Nicotinamide adenine dinucleotide phosphate - reduced + Sulfite → 3 H2O + Hydrogen sulfide + 3 Nicotinamide adenine dinucleotide phosphate  (cytosol)
   Genes: WP_028293539.1 and WP_028293614.1

4. Metanesulfonate reductase  NADPH2 (MSULR), EC 1.8.2.2
   3 H2O + 3 Nicotinamide adenine dinucleotide phosphate + Methanethiol ⇌ 4 H+ + Methanesulfonate + 3 Nicotinamide adenine dinucleotide phosphate - reduced  (cytosol)